Pathway: Streptomycin biosynthesis - Oceanicaulis alexandrii
KEGG pathway oax00521
Organism: Oceanicaulis alexandrii (Prokaryotes > Bacteria > Alphaproteobacteria > Oceanicaulis)
The steps and any description are KEGG's general ones. This genome's genes are matched to them by orthology.
Only part of this genome's gene assignments is listed here.
Class: Metabolism > Biosynthesis of other secondary metabolites

## dTDP-L-Rha biosynthesis, Glc-1P => dTDP-L-Rha (module M00793, complete in this genome)
1. D-Glucose 1-phosphate => dTDP-glucose. dTTP + D-Glucose 1-phosphate <=> Diphosphate + dTDP-glucose (R02328, EC 2.7.7.24). Catalysed by glucose-1-phosphate thymidylyltransferase: rfbA (ABWI01_10885).
2. dTDP-glucose => dTDP-4-oxo-6-deoxy-D-glucose. dTDP-glucose <=> dTDP-4-oxo-6-deoxy-D-glucose + H2O (R06513, EC 4.2.1.46). Catalysed by dTDP-glucose 4,6-dehydratase: rfbB (ABWI01_10895).
3. dTDP-4-oxo-6-deoxy-D-glucose <=> dTDP-4-dehydro-beta-L-rhamnose (R06514, EC 5.1.3.13). Catalysed by dTDP-4-dehydrorhamnose 3,5-epimerase: rfbC (ABWI01_10900).
4. dTDP-4-dehydro-beta-L-rhamnose => dTDP-L-rhamnose. dTDP-L-rhamnose + NADP+ <=> dTDP-4-dehydro-beta-L-rhamnose + NADPH + H+ (R02777, EC 1.1.1.133). Catalysed by dTDP-4-dehydrorhamnose reductase: rfbD (ABWI01_10890).

## Further reactions
  D-Glucose 1-phosphate <=> D-Glucose 6-phosphate (R08639, EC 5.4.2.2). Catalysed by phosphomannomutase / phosphoglucomutase: ABWI01_10835.
  1D-myo-Inositol 3-phosphate => myo-Inositol. 1D-myo-Inositol 3-phosphate + H2O <=> myo-Inositol + Orthophosphate (R01187, EC 3.1.3.25). Catalysed by myo-inositol-1(or 4)-monophosphatase: ABWI01_05010, ABWI01_10450.

## Modules complete in this genome
  dTDP-L-Rha biosynthesis, Glc-1P => dTDP-L-Rha (M00793)
